# Peptidoglycan biosynthesis - Muribaculum intestinale
KEGG pathway pary00550
Organism: Muribaculum intestinale (Prokaryotes > Bacteria > Bacteroidota > Muribaculum)
The steps and any description are KEGG's general ones. This genome's genes are matched to them by orthology.
Class: Metabolism > Glycan biosynthesis and metabolism

[Reactions]
- UDP-N-acetyl-alpha-D-glucosamine => UDP-N-acetyl-3-(1-carboxyvinyl)-D-glucosamine. Phosphoenolpyruvate + UDP-N-acetyl-alpha-D-glucosamine <=> UDP-N-acetyl-3-(1-carboxyvinyl)-D-glucosamine + Orthophosphate (R00660, EC 2.5.1.7). Catalysed by UDP-N-acetylglucosamine 1-carboxyvinyltransferase: A4V02_09285.
- UDP-N-acetyl-3-(1-carboxyvinyl)-D-glucosamine => UDP-N-acetylmuramate. UDP-N-acetylmuramate + NAD+ <=> UDP-N-acetyl-3-(1-carboxyvinyl)-D-glucosamine + NADH + H+ (R03191, EC 1.3.1.98). Catalysed by UDP-N-acetylmuramate dehydrogenase: A4V02_02930.
- UDP-N-acetylmuramate => UDP-N-acetylmuramoyl-L-alanine. ATP + UDP-N-acetylmuramate + L-Alanine <=> ADP + Orthophosphate + UDP-N-acetylmuramoyl-L-alanine (R03193, EC 6.3.2.8). Catalysed by UDP-N-acetylmuramate--alanine ligase: A4V02_11315.
- UDP-N-acetylmuramoyl-L-alanine => UDP-N-acetylmuramoyl-L-alanyl-D-glutamate. ATP + UDP-N-acetylmuramoyl-L-alanine + D-Glutamate <=> ADP + Orthophosphate + UDP-N-acetylmuramoyl-L-alanyl-D-glutamate (R02783, EC 6.3.2.9). Catalysed by UDP-N-acetylmuramoylalanine--D-glutamate ligase: A4V02_11300.
- UDP-N-acetylmuramoyl-L-alanyl-gamma-D-glutamyl-L-lysine + D-Alanyl-D-alanine => UDPMurNAc(oyl-L-Ala-D-gamma-Glu-L-Lys-D-Ala-D-Ala). ATP + UDP-N-acetylmuramoyl-L-alanyl-gamma-D-glutamyl-L-lysine + D-Alanyl-D-alanine <=> ADP + Orthophosphate + UDPMurNAc(oyl-L-Ala-D-gamma-Glu-L-Lys-D-Ala-D-Ala) (R04573, EC 6.3.2.10). Catalysed by Alr-MurF fusion protein: A4V02_06995; UDP-N-acetylmuramoyl-tripeptide--D-alanyl-D-alanine ligase: A4V02_09175.
- UDPMurNAc(oyl-L-Ala-D-gamma-Glu-L-Lys-D-Ala-D-Ala) + di-trans,poly-cis-Undecaprenyl phosphate => MurAc(oyl-L-Ala-D-gamma-Glu-L-Lys-D-Ala-D-Ala)-diphospho-undecaprenol. UDPMurNAc(oyl-L-Ala-D-gamma-Glu-L-Lys-D-Ala-D-Ala) + di-trans,poly-cis-Undecaprenyl phosphate <=> UMP + MurAc(oyl-L-Ala-D-gamma-Glu-L-Lys-D-Ala-D-Ala)-diphospho-undecaprenol (R05629, EC 2.7.8.13). Catalysed by phospho-N-acetylmuramoyl-pentapeptide-transferase: A4V02_11295.
- MurAc(oyl-L-Ala-D-gamma-Glu-L-Lys-D-Ala-D-Ala)-diphospho-undecaprenol => Undecaprenyl-diphospho-N-acetylmuramoyl-(N-acetylglucosamine)-L-alanyl-gamma-D-glutamyl-L-lysyl-D-alanyl-D-alanine. MurAc(oyl-L-Ala-D-gamma-Glu-L-Lys-D-Ala-D-Ala)-diphospho-undecaprenol + UDP-N-acetyl-alpha-D-glucosamine <=> Undecaprenyl-diphospho-N-acetylmuramoyl-(N-acetylglucosamine)-L-alanyl-gamma-D-glutamyl-L-lysyl-D-alanyl-D-alanine + UDP (R05662, EC 2.4.1.227). Catalysed by UDP-N-acetylglucosamine--N-acetylmuramyl-(pentapeptide) pyrophosphoryl-undecaprenol N-acetylglucosamine transferase: A4V02_11310.
- UDP-N-acetylmuramoyl-L-alanyl-D-glutamate => UDP-N-acetylmuramoyl-L-alanyl-gamma-D-glutamyl-meso-2,6-diaminopimelate. ATP + UDP-N-acetylmuramoyl-L-alanyl-D-glutamate + meso-2,6-Diaminoheptanedioate <=> ADP + Orthophosphate + UDP-N-acetylmuramoyl-L-alanyl-gamma-D-glutamyl-meso-2,6-diaminopimelate (R02788, EC 6.3.2.13). Catalysed by UDP-N-acetylmuramoyl-L-alanyl-D-glutamate--2,6-diaminopimelate ligase: A4V02_11290.
- UDP-N-acetylmuramoyl-L-alanyl-gamma-D-glutamyl-meso-2,6-diaminopimelate + D-Alanyl-D-alanine => UDP-N-acetylmuramoyl-L-alanyl-D-glutamyl-6-carboxy-L-lysyl-D-alanyl-D-alanine. ATP + UDP-N-acetylmuramoyl-L-alanyl-gamma-D-glutamyl-meso-2,6-diaminopimelate + D-Alanyl-D-alanine <=> ADP + Orthophosphate + UDP-N-acetylmuramoyl-L-alanyl-D-glutamyl-6-carboxy-L-lysyl-D-alanyl-D-alanine (R04617, EC 6.3.2.10). Catalysed by Alr-MurF fusion protein: A4V02_06995; UDP-N-acetylmuramoyl-tripeptide--D-alanyl-D-alanine ligase: A4V02_09175.
- UDP-N-acetylmuramoyl-L-alanyl-D-glutamyl-6-carboxy-L-lysyl-D-alanyl-D-alanine + di-trans,poly-cis-Undecaprenyl phosphate => Undecaprenyl-diphospho-N-acetylmuramoyl-L-alanyl-D-glutamyl-meso-2,6-diaminopimeloyl-D-alanyl-D-alanine. UDP-N-acetylmuramoyl-L-alanyl-D-glutamyl-6-carboxy-L-lysyl-D-alanyl-D-alanine + di-trans,poly-cis-Undecaprenyl phosphate <=> UMP + Undecaprenyl-diphospho-N-acetylmuramoyl-L-alanyl-D-glutamyl-meso-2,6-diaminopimeloyl-D-alanyl-D-alanine (R05630, EC 2.7.8.13). Catalysed by phospho-N-acetylmuramoyl-pentapeptide-transferase: A4V02_11295.
- Undecaprenyl-diphospho-N-acetylmuramoyl-L-alanyl-D-glutamyl-meso-2,6-diaminopimeloyl-D-alanyl-D-alanine => Undecaprenyl-diphospho-N-acetylmuramoyl-(N-acetylglucosamine)-L-alanyl-D-glutamyl-meso-2,6-diaminopimeloyl-D-alanyl-D-alanine. Undecaprenyl-diphospho-N-acetylmuramoyl-L-alanyl-D-glutamyl-meso-2,6-diaminopimeloyl-D-alanyl-D-alanine + UDP-N-acetyl-alpha-D-glucosamine <=> Undecaprenyl-diphospho-N-acetylmuramoyl-(N-acetylglucosamine)-L-alanyl-D-glutamyl-meso-2,6-diaminopimeloyl-D-alanyl-D-alanine + UDP (R05032, EC 2.4.1.227). Catalysed by UDP-N-acetylglucosamine--N-acetylmuramyl-(pentapeptide) pyrophosphoryl-undecaprenol N-acetylglucosamine transferase: A4V02_11310.
- UDP-N-acetyl-3-(1-carboxyvinyl)-D-glucosamine => UDP-N-acetylmuramate. UDP-N-acetylmuramate + NADP+ <=> UDP-N-acetyl-3-(1-carboxyvinyl)-D-glucosamine + NADPH + H+ (R03192, EC 1.3.1.98). Catalysed by UDP-N-acetylmuramate dehydrogenase: A4V02_02930.
- D-Alanine <=> D-Alanyl-D-alanine. ATP + 2 D-Alanine <=> ADP + Orthophosphate + D-Alanyl-D-alanine (R01150, EC 6.3.2.4). Catalysed by D-alanine-D-alanine ligase: A4V02_09170.
- trans,trans-Farnesyl diphosphate => di-trans,poly-cis-Undecaprenyl diphosphate. trans,trans-Farnesyl diphosphate + 8 Isopentenyl diphosphate <=> di-trans,poly-cis-Undecaprenyl diphosphate + 8 Diphosphate (R06447, EC 2.5.1.31). Catalysed by undecaprenyl diphosphate synthase: A4V02_13400.
- di-trans,poly-cis-Undecaprenyl diphosphate => di-trans,poly-cis-Undecaprenyl phosphate. di-trans,poly-cis-Undecaprenyl diphosphate + H2O <=> di-trans,poly-cis-Undecaprenyl phosphate + Orthophosphate (R05627, EC 3.6.1.27). Catalysed by undecaprenyl-diphosphatase: A4V02_08275; undecaprenyl-diphosphatase: A4V02_00770.

[Other genes on the map]
- A4V02_02440: penicillin-binding protein [K05366; EC 2.4.99.28, 3.4.16.4]
- A4V02_11305: hypothetical protein [K03588; EC 2.4.99.28]
- A4V02_04325: rod shape-determining protein RodA [K05837; EC 2.4.99.28]
- A4V02_04330: penicillin-binding protein 2 [K05515; EC 3.4.16.4]
- A4V02_11285: hypothetical protein [K03587; EC 3.4.16.4]
- A4V02_08735: hypothetical protein [K07259; EC 3.4.16.4, 3.4.21.-]
